Organism: Mus musculus
Source: Rat Genome Database disease ontology annotations
Evidence codes: ISO sequence orthology

Genes annotated directly (3):
- Abat (4-aminobutyrate aminotransferase): ISO PMID:9706369
- Trpv1 (transient receptor potential cation channel, subfamily V, member 1): treatment, ISO PMID:29105300
- Kcnj10 (potassium inwardly-rectifying channel, subfamily J, member 10): treatment, ISO PMID:30813600

Further genes annotated to more specific terms (1):
- Abcb1a (ATP-binding cassette, sub-family B member 1A)

Disease: reflex epilepsy
A variable age at onset electroclinical syndrome that is consistently induced by identifiable and objective-specific triggers, which may be an afferent stimulus or by the patient's own activity.
Identifier: DOID:2548
Synonyms: AGS; cursive epilepsy; Cursive Reflex Epilepsy (Running); Decision Making Reflex Epilepsy; eating-induced epilepsies; Eating Induced Epilepsy
Parent terms: is a variable age at onset electroclinical syndrome
Child terms with annotated genes: Audiogenic Epilepsy (1)
